Organism: Zostera marina. Proteins placed by automatic annotation (unreviewed entries).

Member: succinate-semialdehyde dehydrogenase (NAD(+)) (EC 1.2.1.24); succinate-semialdehyde dehydrogenase [NAD(P)(+)] (EC 1.2.1.16). Genes: ZOSMA_142G00170 (A0A0K9PXE6)
  succinate semialdehyde + NAD(+) + H2O = succinate + NADH + 2 H(+) [RHEA:13217]

Pathway: 4-aminobutanoate degradation (amino-acid degradation) in Zostera marina.
